Organism: Acidisarcina polymorpha. Proteins placed by automatic annotation (unreviewed entries).

Sub-pathway: AMP from ADP
Step 1 of 1: adenylate kinase (EC 2.7.4.3). Genes: adk (ACPOL_4941, A0A2Z5G4T1)
  AMP + ATP = 2 ADP [RHEA:12973]

Sub-pathway: AMP from adenine
Step 1 of 1: adenine phosphoribosyltransferase (EC 2.4.2.7). Genes: apt (ACPOL_4189, A0A2Z5G4L7)
  AMP + diphosphate = 5-phospho-alpha-D-ribose 1-diphosphate + adenine [RHEA:16609]

Pathway: AMP biosynthesis via salvage pathway (purine metabolism) in Acidisarcina polymorpha.
